Pathway: Ubiquinone and other terpenoid-quinone biosynthesis - Vibrio antiquarius
KEGG pathway vex00130
Organism: Vibrio antiquarius (Prokaryotes > Bacteria > other Gammaproteobacteria > Vibrio)
The steps and any description are KEGG's general ones. This genome's genes are matched to them by orthology.
Class: Metabolism > Metabolism of cofactors and vitamins

Ubiquinone (UQ), also called coenzyme Q, and plastoquinone (PQ) are electron carriers in oxidative phosphorylation and photosynthesis, respectively. The quinoid nucleus of ubiquinone is derived from the shikimate pathway; 4-hydroxybenzoate is directly formed from chorismate in bacteria, while it can be formed from either chorismate or tyrosine in yeast. The following biosynthesis of terpenoid moiety involves reactions of prenylation, decarboxylation, and three hydroxylations alternating with three methylations. The order of these reactions are somewhat different between bacteria and yeast. Phylloquinone (vitamin K1), menaquinone (vitamin K2), and tocopherol (vitamin E) are fat-soluble vitamins. Phylloquinone is a compound present in all photosynthetic plants serving as a cofactor for photosystem I-mediated electron transport. Menaquinone is an obligatory component of the electron-transfer pathway in bacteria.

Menaquinone biosynthesis, chorismate (+ polyprenyl-PP) => menaquinol (module M00116, complete in this genome):
1) Chorismate <=> Isochorismate (R01717, EC 5.4.4.2). Catalysed by menaquinone-specific isochorismate synthase: VEA_004033.
2) Isochorismate => 2-Succinyl-5-enolpyruvyl-6-hydroxy-3-cyclohexene-1-carboxylate. Isochorismate + 2-Oxoglutarate <=> 2-Succinyl-5-enolpyruvyl-6-hydroxy-3-cyclohexene-1-carboxylate + CO2 (R08165, EC 2.2.1.9). Catalysed by 2-succinyl-5-enolpyruvyl-6-hydroxy-3-cyclohexene-1-carboxylate synthase: VEA_004032.
3) 2-Succinyl-5-enolpyruvyl-6-hydroxy-3-cyclohexene-1-carboxylate => (1R,6R)-6-Hydroxy-2-succinylcyclohexa-2,4-diene-1-carboxylate. 2-Succinyl-5-enolpyruvyl-6-hydroxy-3-cyclohexene-1-carboxylate <=> (1R,6R)-6-Hydroxy-2-succinylcyclohexa-2,4-diene-1-carboxylate + Pyruvate (R08166, EC 4.2.99.20). Catalysed by 2-succinyl-6-hydroxy-2,4-cyclohexadiene-1-carboxylate synthase: VEA_004031.
4) (1R,6R)-6-Hydroxy-2-succinylcyclohexa-2,4-diene-1-carboxylate => 2-Succinylbenzoate. 2-Succinylbenzoate + H2O <=> (1R,6R)-6-Hydroxy-2-succinylcyclohexa-2,4-diene-1-carboxylate (R04031, EC 4.2.1.113). Catalysed by o-succinylbenzoate synthase: VEA_004029.
5) 2-Succinylbenzoate => 2-Succinylbenzoyl-CoA. ATP + 2-Succinylbenzoate + CoA <=> AMP + Diphosphate + 2-Succinylbenzoyl-CoA (R04030, EC 6.2.1.26). Catalysed by o-succinylbenzoate---CoA ligase: VEA_004028.
6) 2-Succinylbenzoyl-CoA <=> 1,4-Dihydroxy-2-naphthoyl-CoA. 2-Succinylbenzoyl-CoA <=> 1,4-Dihydroxy-2-naphthoyl-CoA + H2O (R07263, EC 4.1.3.36). Catalysed by naphthoate synthase: VEA_004030.
7) 1,4-Dihydroxy-2-naphthoyl-CoA => 1,4-Dihydroxy-2-naphthoate. 1,4-Dihydroxy-2-naphthoyl-CoA + H2O <=> 1,4-Dihydroxy-2-naphthoate + CoA (R07262, EC 3.1.2.28). Catalysed by 1,4-dihydroxy-2-naphthoyl-CoA hydrolase: VEA_000180.
8) 1,4-Dihydroxy-2-naphthoate + all-trans-Polyprenyl diphosphate => Demethylmenaquinol. all-trans-Polyprenyl diphosphate + 1,4-Dihydroxy-2-naphthoate <=> Demethylmenaquinol + Diphosphate + CO2 (R10757, EC 2.5.1.74). Catalysed by 1,4-dihydroxy-2-naphthoate polyprenyltransferase: VEA_001750.
9) Demethylmenaquinol => Menaquinol. Demethylmenaquinol + S-Adenosyl-L-methionine <=> Menaquinol + S-Adenosyl-L-homocysteine (R09736, EC 2.1.1.163). Catalysed by demethylmenaquinone methyltransferase / 2-methoxy-6-polyprenyl-1,4-benzoquinol methylase: VEA_001927.

Ubiquinone biosynthesis, prokaryotes, chorismate (+ polyprenyl-PP) => ubiquinol (module M00117, complete in this genome):
1) Chorismate <=> 4-Hydroxybenzoate. 4-Hydroxybenzoate + Pyruvate <=> Chorismate (R01302, EC 4.1.3.40). Catalysed by chorismate lyase: VEA_002145.
2) 4-Hydroxybenzoate + all-trans-Polyprenyl diphosphate => 4-Hydroxy-3-polyprenylbenzoate. all-trans-Polyprenyl diphosphate + 4-Hydroxybenzoate <=> 4-Hydroxy-3-polyprenylbenzoate + Diphosphate (R05000, EC 2.5.1.39). Catalysed by 4-hydroxybenzoate polyprenyltransferase: VEA_002146.
3) 4-Hydroxy-3-polyprenylbenzoate => 2-Polyprenylphenol. 2-Polyprenylphenol + CO2 <=> 4-Hydroxy-3-polyprenylbenzoate (R04985, EC 4.1.1.98). Catalysed by 4-hydroxy-3-polyprenylbenzoate decarboxylase: VEA_002100; flavin prenyltransferase: VEA_001687.
4) 2-Polyprenylphenol => 2-Polyprenyl-6-hydroxyphenol. 2-Polyprenylphenol + NADPH + H+ + Oxygen <=> 2-Polyprenyl-6-hydroxyphenol + NADP+ + H2O (R08768, EC 1.14.13.240). Catalysed by 2-polyprenylphenol 6-hydroxylase: VEA_002485.
5) 2-Polyprenyl-6-hydroxyphenol => 2-Polyprenyl-6-methoxyphenol. 2-Polyprenyl-6-hydroxyphenol + S-Adenosyl-L-methionine <=> 2-Polyprenyl-6-methoxyphenol + S-Adenosyl-L-homocysteine (R08769, EC 2.1.1.222). Catalysed by 2-polyprenyl-6-hydroxyphenyl methylase / 3-demethylubiquinone-9 3-methyltransferase: VEA_003110.
6) 2-Polyprenyl-6-methoxyphenol => 2-Methoxy-6-all-trans-polyprenyl-1,4-benzoquinol. 2-Polyprenyl-6-methoxyphenol + Oxygen <=> 2-Methoxy-6-all-trans-polyprenyl-1,4-benzoquinol + H2O (R12658, EC 1.14.13.-). Catalysed by 2-octaprenyl-6-methoxyphenol hydroxylase: VEA_002484.
7) 2-Methoxy-6-all-trans-polyprenyl-1,4-benzoquinol => 5-Methoxy-2-methyl-3-(all-trans-polyprenyl)benzene-1,4-diol. S-Adenosyl-L-methionine + 2-Methoxy-6-all-trans-polyprenyl-1,4-benzoquinol <=> S-Adenosyl-L-homocysteine + 5-Methoxy-2-methyl-3-(all-trans-polyprenyl)benzene-1,4-diol (R09737, EC 2.1.1.201). Catalysed by demethylmenaquinone methyltransferase / 2-methoxy-6-polyprenyl-1,4-benzoquinol methylase: VEA_001927.
8) 5-Methoxy-2-methyl-3-(all-trans-polyprenyl)benzene-1,4-diol => 3-Demethylubiquinol. 5-Methoxy-2-methyl-3-(all-trans-polyprenyl)benzene-1,4-diol + Reduced acceptor + Oxygen <=> 3-Demethylubiquinol + Acceptor + H2O (R12067, EC 1.14.99.60). Catalysed by 3-demethoxyubiquinol 3-hydroxylase: VEA_004210.
9) 3-Demethylubiquinol => Ubiquinol. S-Adenosyl-L-methionine + 3-Demethylubiquinol <=> S-Adenosyl-L-homocysteine + Ubiquinol (R12657, EC 2.1.1.64). Catalysed by 2-polyprenyl-6-hydroxyphenyl methylase / 3-demethylubiquinone-9 3-methyltransferase: VEA_003110.

Further reactions:
- Phylloquinone => Phylloquinol. Phylloquinone + NADH + H+ <=> Phylloquinol + NAD+ (R03816, EC 1.6.5.2). Catalysed by NAD(P)H dehydrogenase (quinone): VEA_002786, VEA_001005.
- Links 2-Polyprenyl-3-methyl-6-methoxy-1,4-benzoquinone and 2-Polyprenyl-3-methyl-5-hydroxy-6-methoxy-1,4-benzoquinone. 2-Polyprenyl-3-methyl-6-methoxy-1,4-benzoquinone + Reduced acceptor + Oxygen <=> 2-Polyprenyl-3-methyl-5-hydroxy-6-methoxy-1,4-benzoquinone + Acceptor + H2O (R08775, EC 1.14.13.-). Catalysed by 3-demethoxyubiquinol 3-hydroxylase: VEA_004210.
- Menaquinone => Menaquinol. Menaquinone + H+ + NADH <=> Menaquinol + NAD+ (R02964, EC 1.6.5.2). Catalysed by NAD(P)H dehydrogenase (quinone): VEA_002786, VEA_001005.
- 3-(4-Hydroxyphenyl)pyruvate => Homogentisate. 3-(4-Hydroxyphenyl)pyruvate + Oxygen <=> Homogentisate + CO2 (R02521, EC 1.13.11.27). Catalysed by 4-hydroxyphenylpyruvate dioxygenase: VEA_003655.
- 2-Polyprenyl-6-methoxyphenol + Oxygen <=> 2-Polyprenyl-6-methoxy-1,4-benzoquinone + H2O (R08773, EC 1.14.13.-). Catalysed by 2-octaprenyl-6-methoxyphenol hydroxylase: VEA_002484.
- 2-Polyprenyl-6-methoxy-1,4-benzoquinone + S-Adenosyl-L-methionine <=> 2-Polyprenyl-3-methyl-6-methoxy-1,4-benzoquinone + S-Adenosyl-L-homocysteine (R08774). Catalysed by demethylmenaquinone methyltransferase / 2-methoxy-6-polyprenyl-1,4-benzoquinol methylase: VEA_001927.

Modules complete in this genome:
- Menaquinone biosynthesis, chorismate (+ polyprenyl-PP) => menaquinol (M00116)
- Ubiquinone biosynthesis, prokaryotes, chorismate (+ polyprenyl-PP) => ubiquinol (M00117)
- Ubiquinone biosynthesis, O2-independent, prokaryotes, chorismate (+ polyprenyl-PP) => ubiquinol (M00989)
